One subsystem of EMBL GEMs Bacillus niacini NBRC 15566, a genome-scale metabolic model of Bacillus niacini NBRC 15566: 3 reactions and 5 genes.
The model file names no subsystems; reactions are grouped by the subsystem or pathway that their identifiers have in BiGG, VMH, KEGG or MetaCyc, so a group may be only a fragment of its pathway.

reaction | equation | compartment | EC | gene rule | PMID
Betaine-aldehyde dehydrogenase | Betaine aldehyde + H2O + NAD+ -> Glycine betaine + 2 H+ + NADH | cytosol | 1.2.1.8 | WP_063251759.1 or WP_063254995.1 | -
L-cysteine | Hydrogen sulfide + L-Serine -> L-Cysteine + H2O | cytosol | 4.2.1.22 | ACN6MT_RS13885 [WP_063251235_1] | -
Glycine-cleavage complex | Glycine + H+ + Lipoylprotein -> CO2 + S Aminomethyldihydrolipoylprotein | cytosol | 1.4.4.2 | gcvPB [WP_063251300_1] and WP_063251301.1 | -

Genes: WP_063251759.1, WP_063254995.1, ACN6MT_RS13885, gcvPB, WP_063251301.1

Subsystem: Glycine, serine and threonine metabolism